L-lysine fermentation to acetate and butanoate in Paragemmobacter aquarius
Subsystem of Gemmobacter-aquarius (paromita98/RECONSTRUCTION-OF-GENOME-SCALE-METABOLIC-MODEL), a genome-scale metabolic model of Paragemmobacter aquarius. It holds 11 reactions and 9 genes.

1. acetyl-CoA:phosphate acetyltransferase, EC 2.3.1.8
   Phosphate + Acetyl-CoA <-> CoA + Acetylphosphate  (cytosol)

2. ATP:acetate phosphotransferase, EC 2.7.2.1
   ATP + Acetate <-> ADP + Acetylphosphate  (cytosol)
   Genes: NZ_CP028918_1_2435660_2434566

3. Acetyl-CoA:acetyl-CoA C-acetyltransferase, EC 2.3.1.9
   2 Acetyl-CoA <-> CoA + Acetoacetyl-CoA  (cytosol)
   Genes: NZ_CP028918_1_103069_101873 or NZ_CP028918_1_300559_301755 or NZ_CP028918_1_3120854_3119691 or NZ_CP028918_1_3271499_3272707

4. Butanoyl-CoA:acetoacetate CoA-transferase, EC 2.8.3.9
   Butyryl-CoA + Acetoacetate <-> Acetoacetyl-CoA + Butyrate  (cytosol)
   Genes: NZ_CP028918_1_2484092_2484694

5. L-Lysine 2,3-aminomutase, EC 5.4.3.2
   L-Lysine <-> L-beta-Lysine  (cytosol)
   Genes: NZ_CP028918_1_50287_49343

6. (3S)-3,6-Diaminohexanoate 5,6-aminomutase, EC 5.4.3.3
   L-beta-Lysine <-> (3S,5S)-3,5-Diaminocaproate  (cytosol)

7. L-erythro-3,5-diaminohexanoate:NAD+ oxidoreductase (deaminating), EC 1.4.1.11
   H2O + NAD + (3S,5S)-3,5-Diaminocaproate <-> H+ + NH3 + NADH + (S)-5-Amino-3-oxohexanoate  (cytosol)

8. R125-RXN, EC 2.3.1.247
   H+ + Acetyl-CoA + (S)-5-Amino-3-oxohexanoate <-> Acetoacetate + 3-Aminobutanoyl-CoA  (cytosol)

9. L-3-Aminobutyryl-CoA ammonia-lyase, EC 4.3.1.14
   L-3-Aminobutyryl-CoA <-> H+ + NH3 + Crotonyl-CoA  (cytosol)

10. Butyryl-CoA dehydrogenase (Etf complex), EC 1.3.1.109
   2 NADH + Crotonyl-CoA + 2 Oxidizedferredoxin -> 2 NAD + Butyryl-CoA + 2 Reducedferredoxin  (cytosol)
   Genes: NZ_CP028918_1_3252263_3251115 or NZ_CP028918_1_343150_344301

11. butanoyl-CoA:acetyl-CoA C-butanoyltransferase, EC 2.3.1.9, 2.3.1.16
   Acetyl-CoA + Butyryl-CoA <-> CoA + 3-Oxohexanoyl-CoA  (cytosol)